Target: Gpr137
Organism: Mus musculus (translated from human by orthology)
Evidence: text mining, prediction, high-throughput screens or automatic expansion of pathway diagrams; not curated as such by hand
Identifier: Q80ZU9
Protein name: Integral membrane protein GPR137

Text-mined or predicted regulation:
- Transcription factors without a cited paper, each regulates transcription of Gpr137: Arid2, Cebpd, E2f1, Elf1, Elk1, Elk4, Erg, Etv1, Etv4, Foxp2, Gabpa, Hbp1, Hmgn3, Irf2, Irf9, Mnt, Mxi1, Nfkb1, Nfya, Nr2c2, Nrf1, Rara, Relb, Six5, Sox9, Srebf2, Tbp, Vdr, Zbtb11, Zbtb33, Zfx, Zhx1, Zhx2, Znf143, Znf207 [ReMap, DoRothEA confidence D]; Ctcf, Egr1, Esr1, Fos, Foxp1, Gata3, Hnf4a, Tfap2c [PAZAR, DoRothEA confidence D]; Deaf1, Maz, Rfx1 [ARACNe-GTEx, ReMap, DoRothEA confidence C]; E2f4, Ets1 [PAZAR, ReMap, DoRothEA confidence B]; Gata2 [HOCOMOCO, JASPAR, PAZAR, DoRothEA confidence C]; Klf1, Klf5, Sp4 [HOCOMOCO, ReMap, DoRothEA confidence C]